Organism: Aspergillus niger CBS 513.88. Proteins placed by automatic annotation (unreviewed entries).

Member: nitrite reductase [NAD(P)H] (EC 1.7.1.4); nitrite reductase (NADH) (EC 1.7.1.15). Genes: An08g05640 (A2QRD5)
  NH4(+) + 3 NAD(+) + 2 H2O = nitrite + 3 NADH + 5 H(+) [RHEA:24628]
  NH4(+) + 3 NADP(+) + 2 H2O = nitrite + 3 NADPH + 5 H(+) [RHEA:24632]

Pathway: nitrate reduction (assimilation) (nitrogen metabolism) in Aspergillus niger CBS 513.88.
